# Valine, leucine and isoleucine biosynthesis - Mucilaginibacter gossypii
KEGG pathway mgos00290
Organism: Mucilaginibacter gossypii (Prokaryotes > Bacteria > Bacteroidota > Mucilaginibacter)
The steps and any description are KEGG's general ones. This genome's genes are matched to them by orthology.
Class: Metabolism > Amino acid metabolism

Valine/isoleucine biosynthesis, pyruvate => valine / 2-oxobutanoate => isoleucine (module M00019, complete in this genome)
1. Pyruvate => (S)-2-Acetolactate. (S)-2-Acetolactate + CO2 <=> 2 Pyruvate (R00226, EC 2.2.1.6). Catalysed by acetolactate synthase I/II/III large subunit: ilvB (DIU38_003420), ilvB (DIU38_020985); acetolactate synthase I/III small subunit: ilvN (DIU38_020990).
2. (S)-2-Acetolactate <=> 3-Hydroxy-3-methyl-2-oxobutanoic acid (R05071, EC 1.1.1.86). Catalysed by ketol-acid reductoisomerase: ilvC (DIU38_020995).
3. 3-Hydroxy-3-methyl-2-oxobutanoic acid <=> (R)-2,3-Dihydroxy-3-methylbutanoate. (R)-2,3-Dihydroxy-3-methylbutanoate + NADP+ <=> 3-Hydroxy-3-methyl-2-oxobutanoic acid + NADPH + H+ (R04440, EC 1.1.1.86). Catalysed by ketol-acid reductoisomerase: ilvC.
  Alternative to steps 2-3: (S)-2-Acetolactate => (R)-2,3-Dihydroxy-3-methylbutanoate. (R)-2,3-Dihydroxy-3-methylbutanoate + NADP+ <=> (S)-2-Acetolactate + NADPH + H+ (R04439, EC 1.1.1.86). Catalysed by ketol-acid reductoisomerase: ilvC.
4. (R)-2,3-Dihydroxy-3-methylbutanoate => 3-Methyl-2-oxobutanoic acid. (R)-2,3-Dihydroxy-3-methylbutanoate <=> 3-Methyl-2-oxobutanoic acid + H2O (R04441, EC 4.2.1.9). Catalysed by dihydroxy-acid dehydratase: ilvD (DIU38_020980).
5. 3-Methyl-2-oxobutanoic acid => L-Valine. L-Valine + 2-Oxoglutarate <=> 3-Methyl-2-oxobutanoic acid + L-Glutamate (R01214, EC 2.6.1.42). Catalysed by branched-chain amino acid aminotransferase: DIU38_001225, DIU38_029380.
6. New starting compound: 2-Oxobutanoate => (S)-2-Aceto-2-hydroxybutanoate. Pyruvate + 2-Oxobutanoate <=> (S)-2-Aceto-2-hydroxybutanoate + CO2 (R08648, EC 2.2.1.6). Catalysed by acetolactate synthase I/II/III large subunit: ilvB; acetolactate synthase I/III small subunit: ilvN.
7. (S)-2-Aceto-2-hydroxybutanoate <=> (R)-3-Hydroxy-3-methyl-2-oxopentanoate (R05069, EC 1.1.1.86). Catalysed by ketol-acid reductoisomerase: ilvC.
8. (R)-3-Hydroxy-3-methyl-2-oxopentanoate <=> (R)-2,3-Dihydroxy-3-methylpentanoate. (R)-2,3-Dihydroxy-3-methylpentanoate + NADP+ <=> (R)-3-Hydroxy-3-methyl-2-oxopentanoate + NADPH + H+ (R05068, EC 1.1.1.86). Catalysed by ketol-acid reductoisomerase: ilvC.
9. (R)-2,3-Dihydroxy-3-methylpentanoate => (S)-3-Methyl-2-oxopentanoic acid. (R)-2,3-Dihydroxy-3-methylpentanoate <=> (S)-3-Methyl-2-oxopentanoic acid + H2O (R05070, EC 4.2.1.9). Catalysed by dihydroxy-acid dehydratase: ilvD.
10. (S)-3-Methyl-2-oxopentanoic acid => L-Isoleucine. L-Isoleucine + 2-Oxoglutarate <=> (S)-3-Methyl-2-oxopentanoic acid + L-Glutamate (R02199, EC 2.6.1.42). Catalysed by branched-chain amino acid aminotransferase: DIU38_001225, DIU38_029380.

Leucine biosynthesis, 2-oxoisovalerate => 2-oxoisocaproate (module M00432, complete in this genome)
1. 3-Methyl-2-oxobutanoic acid + Acetyl-CoA => alpha-Isopropylmalate. alpha-Isopropylmalate + CoA <=> Acetyl-CoA + 3-Methyl-2-oxobutanoic acid + H2O (R01213, EC 2.3.3.13). Catalysed by 2-isopropylmalate synthase: DIU38_021030.
2. alpha-Isopropylmalate <=> (2R,3S)-3-Isopropylmalate. alpha-Isopropylmalate <=> 2-Isopropylmaleate + H2O (R03968, EC 4.2.1.33). Catalysed by 3-isopropylmalate/(R)-2-methylmalate dehydratase large subunit: leuC (DIU38_021000); 3-isopropylmalate/(R)-2-methylmalate dehydratase small subunit: leuD (DIU38_021010). Then: (2R,3S)-3-Isopropylmalate <=> 2-Isopropylmaleate + H2O (R04001, EC 4.2.1.33). Catalysed by 3-isopropylmalate/(R)-2-methylmalate dehydratase large subunit: leuC; 3-isopropylmalate/(R)-2-methylmalate dehydratase small subunit: leuD.
3. (2R,3S)-3-Isopropylmalate => 4-Methyl-2-oxopentanoate. (2R,3S)-3-Isopropylmalate + NAD+ <=> (2S)-2-Isopropyl-3-oxosuccinate + NADH + H+ (R04426, EC 1.1.1.85). Catalysed by 3-isopropylmalate dehydrogenase: leuB (DIU38_021020). Then: 4-Methyl-2-oxopentanoate + CO2 <=> (2S)-2-Isopropyl-3-oxosuccinate (R01652). Non-enzymatic.

Isoleucine biosynthesis, pyruvate => 2-oxobutanoate (module M00535, partly present)
1. Pyruvate => (R)-2-Methylmalate. Reaction R07399. No gene is listed for this step.
2. (R)-2-Methylmalate => 2-Methylmaleate. (R)-2-Methylmalate <=> 2-Methylmaleate + H2O (R03896, EC 4.2.1.35). Catalysed by 3-isopropylmalate/(R)-2-methylmalate dehydratase large subunit: leuC; 3-isopropylmalate/(R)-2-methylmalate dehydratase small subunit: leuD.
3. 2-Methylmaleate => D-erythro-3-Methylmalate. 2-Methylmaleate + H2O <=> D-erythro-3-Methylmalate (R03898, EC 4.2.1.35). Catalysed by 3-isopropylmalate/(R)-2-methylmalate dehydratase large subunit: leuC; 3-isopropylmalate/(R)-2-methylmalate dehydratase small subunit: leuD.
4. D-erythro-3-Methylmalate => 2-Oxobutanoate. 2-Oxobutanoate + CO2 + NADH + H+ <=> D-erythro-3-Methylmalate + NAD+ (R00994, EC 1.1.1.85). Catalysed by 3-isopropylmalate dehydrogenase: leuB.

Further reactions
  3-Methyl-2-oxobutanoic acid => L-Valine. L-Valine + H2O + NAD+ <=> 3-Methyl-2-oxobutanoic acid + Ammonia + NADH + H+ (R01434, EC 1.4.1.9). Catalysed by leucine dehydrogenase: DIU38_001470.
  (S)-3-Methyl-2-oxopentanoic acid => L-Isoleucine. L-Isoleucine + NAD+ + H2O <=> (S)-3-Methyl-2-oxopentanoic acid + Ammonia + NADH + H+ (R02196, EC 1.4.1.9). Catalysed by leucine dehydrogenase: DIU38_001470.
  L-Leucine <=> 4-Methyl-2-oxopentanoate. L-Leucine + H2O + NAD+ <=> 4-Methyl-2-oxopentanoate + Ammonia + NADH + H+ (R01088, EC 1.4.1.9). Catalysed by leucine dehydrogenase: DIU38_001470.
  L-Leucine <=> 4-Methyl-2-oxopentanoate. L-Leucine + 2-Oxoglutarate <=> 4-Methyl-2-oxopentanoate + L-Glutamate (R01090, EC 2.6.1.42). Catalysed by branched-chain amino acid aminotransferase: DIU38_001225, DIU38_029380.

Modules complete in this genome
  Valine/isoleucine biosynthesis, pyruvate => valine / 2-oxobutanoate => isoleucine (M00019)
  Leucine biosynthesis, 2-oxoisovalerate => 2-oxoisocaproate (M00432)
